Protein homeostasis > ubiquitin-proteasome system > ubiquitin-fold protein conjugation > ubiquitin conjugation (ubiquitylation) > ubiquitin-ligase E3 activities > U-Box E3 ligase activities > group-II ligase
Malus domestica, MapMan bin assignment (PLAZA 5.0)

Identifier: 19.2.2.1.4.2.1
Parent bin: Protein homeostasis > ubiquitin-proteasome system > ubiquitin-fold protein conjugation > ubiquitin conjugation (ubiquitylation) > ubiquitin-ligase E3 activities > U-Box E3 ligase activities

Genes assigned to this bin (39):
MD00G1008100, MD00G1113800, MD01G1085600, MD02G1145600, MD02G1180700, MD02G1293000, MD03G1096300, MD04G1235600, MD05G1165400, MD05G1196000, MD06G1007200, MD06G1177100, MD06G1180900, MD07G1034100, MD07G1154800, MD07G1170400, MD07G1295700, MD09G1039200, MD10G1154600, MD10G1183200, MD10G1274600, MD11G1072100, MD11G1111000, MD12G1185600, MD12G1253300,
MD13G1055000, MD13G1090900, MD13G1133000, MD13G1198500, MD13G1203200, MD14G1183300, MD14G1186000, MD15G1259700, MD15G1291600, MD16G1029300, MD16G1091300, MD16G1116600, MD16G1204600, MD17G1040200
